MapMan bin: Cell cycle organisation > mitosis and meiosis > chromosome segregation > centromere assembly and maintenance > chromosome passenger complex (CPC)
Species: Lolium perenne
Database: MapMan bin assignment (PLAZA 5.0)
Identifier: 13.3.2.2.1
Parent bin: Cell cycle organisation > mitosis and meiosis > chromosome segregation > centromere assembly and maintenance
Child terms with annotated genes: Cell cycle organisation > mitosis and meiosis > chromosome segregation > centromere assembly and maintenance > chromosome passenger complex (CPC) > kinase component beta-AURORA (1); Cell cycle organisation > mitosis and meiosis > chromosome segregation > centromere assembly and maintenance > chromosome passenger complex (CPC) > component INCENP/WYRD (2); Cell cycle organisation > mitosis and meiosis > chromosome segregation > centromere assembly and maintenance > chromosome passenger complex (CPC) > component BORR (3)

Cell cycle organisation > mitosis and meiosis > chromosome segregation > centromere assembly and maintenance > chromosome passenger complex (CPC) > kinase component beta-AURORA (1):
V3.Lp_chr4_0G4906

Cell cycle organisation > mitosis and meiosis > chromosome segregation > centromere assembly and maintenance > chromosome passenger complex (CPC) > component INCENP/WYRD (2):
V3.Lp_chr5_0G15038, V3.Lp_chr7_0.1G4884

Cell cycle organisation > mitosis and meiosis > chromosome segregation > centromere assembly and maintenance > chromosome passenger complex (CPC) > component BORR (3):
V3.Lp_chr4_0G20260, V3.Lp_chr6_0G17472, V3.Lp_chr6_0G18648
